L-leucine biosynthesis in Mangrovibacterium diazotrophicum

Class: Amino-acid biosynthesis. Proteins placed by automatic annotation (unreviewed entries).

Sub-pathway: L-leucine from 3-methyl-2-oxobutanoate
Step 1 of 4: 2-isopropylmalate synthase (EC 2.3.3.13). Genes: leuA (BC643_3864, A0A419VXA6)
  3-methyl-2-oxobutanoate + acetyl-CoA + H2O = (2S)-2-isopropylmalate + CoA + H(+) [RHEA:21524]
Step 2 of 4: 3-isopropylmalate dehydratase (EC 4.2.1.33). Genes: leuC (BC643_3863, A0A419VXD0), BC643_3861 (A0A419VXF9)
  (2R,3S)-3-isopropylmalate = (2S)-2-isopropylmalate [RHEA:32287]
Step 3 of 4: 3-isopropylmalate dehydrogenase (EC 1.1.1.85). Genes: leuB (BC643_3859, A0A419VX91)
  (2R,3S)-3-isopropylmalate + NAD(+) = 4-methyl-2-oxopentanoate + CO2 + NADH [RHEA:32271]
Step 4 of 4: branched-chain-amino-acid transaminase (EC 2.6.1.42). Genes: BC643_2768 (A0A419WAB0)
  L-isoleucine + 2-oxoglutarate = (S)-3-methyl-2-oxopentanoate + L-glutamate [RHEA:24801]
  L-leucine + 2-oxoglutarate = 4-methyl-2-oxopentanoate + L-glutamate [RHEA:18321]
  L-valine + 2-oxoglutarate = 3-methyl-2-oxobutanoate + L-glutamate [RHEA:24813]
